flavonoid biosynthesis

Organism: Zea mays Oh7B
Source: MaizeGDB_E2P2_Oh7B E2P2 pathway table (computationally predicted pathway/genome database)

Identifier: PWY1F-FLAVSYN
Synonyms: flavonoid biosynthesis
Pathway class: Flavonoid Biosynthesis
Linked pathways: 4-coumarate -> phenylpropanoid biosynthesis, initial reactions; (+)-dihydrokaempferol -> flavonol biosynthesis -> leucopelargonidin and leucocyanidin biosynthesis
Evidence in the reference record: experimental
References: PMID 10536025

Summary (from the reference record of this pathway):
Flavonoids are secondary metabolites formed from phenylpropanoid and fatty acid derivatives and have important functions, acting as UV-B protectors [PMID 11724379], attractors of pollinators and seed dispersers, insect feeding attractors, anti-feedants, signal molecules in legume-rhizobium bacteria interactions [PMID 3738520], and fungicides. Flavonoids have also received a lot of attention due to their effect of human health. In some plant species, flavonoids are required for fertility, but this is not the case in Arabidopsis [PMID 8672888]. Biosynthesis is thought to occur in the cytoplasm through enzymes that are associated with the endoplasmatic reticulum membranes [PMID 3321063] where the enzymes form a large, macromolecular complex [PMID 10536025]. The structure of the major flavonoids in Arabidopsis have recently been described [PMID 10514319]. Under greenhouse conditions, only kaempferol glycosides accumulate in Arabidopsis. With higher UV exposure, quercetin metabolites can be detected as well [PMID 10514319]. Most flavonoids accumulate in the vacuole, the cuticular wax and in the cell wall [PMID 10975502]. Flavonoids constitute a relatively diverse family of aromatic molecules that are derived from Phenylalanine and malonyl-coenzyme A (CoA; via the fatty acidic pathway). [PMID 11402179] There are six major subgroups found in most higher plants: the chalcones, flavones, flavonols, flavandiols, anthocyanins, and condensed tannins (proanthocyanidins); a seventh group, the aurones, are not ubiquitos. Isoflavonoids are found mostly in legumes but also in a small number of non-legume plants and another specialized form of flavonoids, the phlobaphenes (monomers: 3-deoxyanthocyanins), have been detected in only a few species so far. Stilbenes, closely related to flavonoids, are synthesized by yet another group of unrelated species.

Steps:
1. 4-coumarate + coenzyme A + ATP => (E)-4-coumaroyl-CoA + AMP + diphosphate (EC 6.2.1.12; 4-COUMARATE--COA-LIGASE-RXN)
   enzyme: 4-coumarate--CoA ligase, encoded by Zm00038ab002500, Zm00038ab004650, Zm00038ab041820, Zm00038ab050290, Zm00038ab180740, Zm00038ab180750, Zm00038ab190720, Zm00038ab238270, Zm00038ab305450, Zm00038ab406060, Zm00038ab420260
2. 3 H+ + (E)-4-coumaroyl-CoA + 3 malonyl-CoA => naringenin chalcone + 3 CO2 + 4 coenzyme A (EC 2.3.1.74; NARINGENIN-CHALCONE-SYNTHASE-RXN)
   enzyme: chalcone synthase, encoded by Zm00038ab047010, Zm00038ab115670, Zm00038ab200990, Zm00038ab201030, Zm00038ab225530
3. naringenin chalcone => (2S)-naringenin (EC 5.5.1.6; APIGNAR-RXN)
   enzyme: chalcone isomerase, encoded by Zm00038ab064330, Zm00038ab107040, Zm00038ab109660, Zm00038ab166960, Zm00038ab196140, Zm00038ab215450, Zm00038ab243250, Zm00038ab262030, Zm00038ab389600
4. (2S)-naringenin + 2-oxoglutarate + dioxygen => (+)-dihydrokaempferol + succinate + CO2 (EC 1.14.11.9; NARINGENIN-3-DIOXYGENASE-RXN)
   enzyme: flavanone 3-dioxygenase, encoded by Zm00038ab001720, Zm00038ab022770, Zm00038ab040260, Zm00038ab042860, Zm00038ab052920, Zm00038ab068810, Zm00038ab068820, Zm00038ab069130, Zm00038ab070400, Zm00038ab074530, Zm00038ab166260, Zm00038ab178370, Zm00038ab203920, Zm00038ab260980, Zm00038ab288200, Zm00038ab442650
5. 4 H+ + (E)-4-coumaroyl-CoA + 3 malonyl-CoA + NADPH => isoliquiritigenin + 4 coenzyme A + 3 CO2 + NADP+ + H2O (EC 2.3.1.170; RXN-3142)
   no enzyme is linked to this step in the database
   follows step 1

Genes (41): Zm00038ab002500, Zm00038ab004650, Zm00038ab041820, Zm00038ab050290, Zm00038ab180740, Zm00038ab180750, Zm00038ab190720, Zm00038ab238270, Zm00038ab305450, Zm00038ab406060, Zm00038ab420260, Zm00038ab047010, Zm00038ab115670, Zm00038ab200990, Zm00038ab201030, Zm00038ab225530, Zm00038ab064330, Zm00038ab107040, Zm00038ab109660, Zm00038ab166960, Zm00038ab196140, Zm00038ab215450, Zm00038ab243250, Zm00038ab262030, Zm00038ab389600, Zm00038ab001720, Zm00038ab022770, Zm00038ab040260, Zm00038ab042860, Zm00038ab052920, Zm00038ab068810, Zm00038ab068820, Zm00038ab069130, Zm00038ab070400, Zm00038ab074530, Zm00038ab166260, Zm00038ab178370, Zm00038ab203920, Zm00038ab260980, Zm00038ab288200, Zm00038ab442650
